Pathway: Taurine and hypotaurine metabolism - Oenanthe melanoleuca (Eastern black-eared wheatear)
KEGG pathway oma00430
Organism: Oenanthe melanoleuca (Eastern black-eared wheatear) (Eukaryotes > Animals > Birds > Passeriformes)
Projected from a reference pathway through KEGG orthologs, so not all of it need apply to this organism.
Class: Metabolism > Metabolism of other amino acids

Reactions:
L-Cysteine => 3-Sulfino-L-alanine. L-Cysteine + Oxygen <=> 3-Sulfino-L-alanine (R00893, EC 1.13.11.20). Catalysed by cysteine dioxygenase: CDO1 (130265350).
L-Cysteate => Taurine. L-Cysteate <=> Taurine + CO2 (R01682, EC 4.1.1.15, 4.1.1.29). Catalysed by glutamate decarboxylase: GAD1 (130255747), GAD2 (130249008); sulfinoalanine decarboxylase / aspartate 1-decarboxylase: CSAD (130265875), GADL1 (130250180).
Taurine => 5-L-Glutamyl-taurine. (5-L-Glutamyl)-peptide + Taurine <=> Peptide + 5-L-Glutamyl-taurine (R01687, EC 2.3.2.2). Catalysed by gamma-glutamyltranspeptidase / glutathione hydrolase: GGT7 (130261438); gamma-glutamyltranspeptidase / glutathione hydrolase / leukotriene-C4 hydrolase: GGT1 (130259616), GGT5 (130259618).
Taurine => Taurocholate. Choloyl-CoA + Taurine <=> CoA + Taurocholate (R03720, EC 2.3.1.65). Catalysed by bile acid-CoA:amino acid N-acyltransferase: 130254435.
3-Sulfino-L-alanine => Hypotaurine. 3-Sulfino-L-alanine <=> Hypotaurine + CO2 (R02466, EC 4.1.1.15, 4.1.1.29). Catalysed by glutamate decarboxylase: GAD1, GAD2; sulfinoalanine decarboxylase / aspartate 1-decarboxylase: CSAD, GADL1.
Hypotaurine => Taurine. Hypotaurine + NADPH + H+ + Oxygen <=> Taurine + NADP+ + H2O (R12959, EC 1.8.1.-). Catalysed by dimethylaniline monooxygenase (N-oxide forming) / hypotaurine monooxygenase: 130256407, 130256408, 130256447.
Cysteamine => Hypotaurine. Cysteamine + Oxygen <=> Hypotaurine (R02467, EC 1.13.11.19). Catalysed by cysteamine dioxygenase: ADO (130254771).

Compounds on the reference map, across all species:
Pyruvate; Acetyl-CoA; L-Glutamate; 2-Oxoglutarate; Acetate; L-Alanine; Acetaldehyde; Sulfite; L-Cysteine; Acetyl phosphate; Taurine; L-Cysteate; Hypotaurine; Sulfoacetaldehyde; 3-Sulfino-L-alanine; Cysteamine; Taurocyamine; N-Phosphotaurocyamine; Taurocholate; 2-Hydroxyethanesulfonate; 5-L-Glutamyl-taurine; Aminoacetaldehyde; Sulfoacetate; Sulfoacetyl-CoA

Related pathways:
Cysteine and methionine metabolism; Glutathione metabolism; Pyruvate metabolism; Sulfur metabolism
